MapMan bin: Amino acid metabolism > degradation > gamma-aminobutyrate (GABA) > gamma-aminobutyric acid pyruvate transaminase
Species: Phyllostachys edulis
Database: MapMan bin assignment (PLAZA 5.0)
Identifier: 4.2.2.1
Parent bin: Amino acid metabolism > degradation > gamma-aminobutyrate (GABA)

Genes assigned to this bin (2):
- PH02Gene01776
- PH02Gene40650
